Glutathione metabolism in Streptomyces melanosporofaciens

Class: Sulfur metabolism. Proteins placed by automatic annotation (unreviewed entries).

Member: glutathione gamma-glutamate hydrolase (EC 3.4.19.13); gamma-glutamyltransferase (EC 2.3.2.2). Genes: SAMN04490356_5537 (A0A1H4VD31)
  glutathione + H2O = L-cysteinylglycine + L-glutamate [RHEA:28807]
  an N-terminal (5-L-glutamyl)-[peptide] + an alpha-amino acid = 5-L-glutamyl amino acid + an N-terminal L-alpha-aminoacyl-[peptide] [RHEA:23904]
  an S-substituted glutathione + H2O = an S-substituted L-cysteinylglycine + L-glutamate [RHEA:59468]
